Organism: Orthonyx spaldingii. Proteins placed by automatic annotation (unreviewed entries).

Sub-pathway: L-methionine from L-homocysteine (MetH route)
Step 1 of 1: methionine synthase (EC 2.1.1.13). Genes: Mtr_1 (ORTSPA_R00494, A0A7K8GP69)
  (6S)-5-methyl-5,6,7,8-tetrahydrofolate + L-homocysteine = (6S)-5,6,7,8-tetrahydrofolate + L-methionine [RHEA:11172]

Not placed at a step:
Other members. Genes: Bhmt (ORTSPA_R09931, A0A7K8G5C9)

Pathway: L-methionine biosynthesis via de novo pathway (amino-acid biosynthesis) in Orthonyx spaldingii.
